L-tryptophan biosynthesis in Komagataeibacter swingsii

Class: Amino-acid biosynthesis. Proteins placed by automatic annotation (unreviewed entries).

Sub-pathway: L-tryptophan from chorismate
Step 1 of 5: anthranilate synthase (EC 4.1.3.27). Genes: trpE (CFR76_09715, A0A2V4QXQ4)
  chorismate + L-glutamine = anthranilate + pyruvate + L-glutamate + H(+) [RHEA:21732]
Step 2 of 5: anthranilate phosphoribosyltransferase (EC 2.4.2.18). Genes: trpD (CFR76_09725, A0A2V4R3P2)
  N-(5-phospho-beta-D-ribosyl)anthranilate + diphosphate = 5-phospho-alpha-D-ribose 1-diphosphate + anthranilate [RHEA:11768]
Step 3 of 5: phosphoribosylanthranilate isomerase (EC 5.3.1.24). Genes: trpF (CFR76_05355, A0A2V4RNX4)
  N-(5-phospho-beta-D-ribosyl)anthranilate = 1-(2-carboxyphenylamino)-1-deoxy-D-ribulose 5-phosphate [RHEA:21540]
Step 4 of 5: indole-3-glycerol-phosphate synthase (EC 4.1.1.48). Genes: trpC (CFR76_09730, A0A2V4RK37)
  1-(2-carboxyphenylamino)-1-deoxy-D-ribulose 5-phosphate + H(+) = (1S,2R)-1-C-(indol-3-yl)glycerol 3-phosphate + CO2 + H2O [RHEA:23476]
Step 5 of 5: tryptophan synthase (EC 4.2.1.20). Genes: trpB (CFR76_05140, A0A2V4R6A0), trpA (CFR76_05135, A0A2V4RRR0)
  (1S,2R)-1-C-(indol-3-yl)glycerol 3-phosphate + L-serine = D-glyceraldehyde 3-phosphate + L-tryptophan + H2O [RHEA:10532]
